Pyruvate metabolism - Diprion similis
KEGG pathway dsm00620
Organism: Diprion similis (Eukaryotes > Animals > Insects > Hymenoptera)
Genes are placed on KEGG's reference pathway by orthology. The organism may not use every step.
Class: Metabolism > Carbohydrate metabolism

[Pyruvate oxidation, pyruvate => acetyl-CoA (module M00307, complete in this genome)]
1) Pyruvate + Thiamin diphosphate => 2-(alpha-Hydroxyethyl)thiamine diphosphate. Pyruvate + Thiamin diphosphate <=> 2-(alpha-Hydroxyethyl)thiamine diphosphate + CO2 (R00014, EC 1.2.4.1). Catalysed by pyruvate dehydrogenase E1 component subunit alpha: 124407992; pyruvate dehydrogenase E1 component subunit beta: Pdhb (124411701).
2) 2-(alpha-Hydroxyethyl)thiamine diphosphate + Enzyme N6-(lipoyl)lysine <=> [Dihydrolipoyllysine-residue acetyltransferase] S-acetyldihydrolipoyllysine + Thiamin diphosphate (R03270, EC 1.2.4.1). Catalysed by pyruvate dehydrogenase E1 component subunit alpha: 124407992; pyruvate dehydrogenase E1 component subunit beta: Pdhb.
3) [Dihydrolipoyllysine-residue acetyltransferase] S-acetyldihydrolipoyllysine <=> Acetyl-CoA + Enzyme N6-(dihydrolipoyl)lysine. Acetyl-CoA + Enzyme N6-(dihydrolipoyl)lysine <=> CoA + [Dihydrolipoyllysine-residue acetyltransferase] S-acetyldihydrolipoyllysine (R02569, EC 2.3.1.12). Catalysed by pyruvate dehydrogenase E2 component (dihydrolipoyllysine-residue acetyltransferase): 124412427, muc (124412889).
Alternative to steps 1-3: Pyruvate => Acetyl-CoA. Pyruvate + CoA + NAD+ <=> Acetyl-CoA + CO2 + NADH + H+ (R00209, EC 1.2.1.104). Catalysed by pyruvate dehydrogenase E1 component subunit alpha: 124407992; pyruvate dehydrogenase E1 component subunit beta: Pdhb; dihydrolipoyl dehydrogenase: 124410043; pyruvate dehydrogenase E2 component (dihydrolipoyllysine-residue acetyltransferase): 124412427, muc.
4) Enzyme N6-(dihydrolipoyl)lysine <=> Enzyme N6-(lipoyl)lysine. Enzyme N6-(dihydrolipoyl)lysine + NAD+ <=> Enzyme N6-(lipoyl)lysine + NADH + H+ (R07618, EC 1.8.1.4). Catalysed by dihydrolipoyl dehydrogenase: 124410043.

[Further reactions]
(S)-Malate <=> Pyruvate + CO2. (S)-Malate + NADP+ <=> Pyruvate + CO2 + NADPH + H+ (R00216, EC 1.1.1.40). Catalysed by malate dehydrogenase (oxaloacetate-decarboxylating)(NADP+): Men (124406942), 124406951.
Oxaloacetate <=> (S)-Malate. (S)-Malate + NAD+ <=> Oxaloacetate + NADH + H+ (R00342, EC 1.1.1.37). Catalysed by malate dehydrogenase: Mdh1 (124407451); malate dehydrogenase: 124405955, Mdh2 (124407773).
Phosphoenolpyruvate => Pyruvate. ATP + Pyruvate <=> ADP + Phosphoenolpyruvate (R00200, EC 2.7.1.40). Catalysed by pyruvate kinase: 124405615, 124409129.
Acetyl phosphate => Acetate. Acetyl phosphate + H2O <=> Acetate + Orthophosphate (R00317, EC 3.6.1.7). Catalysed by acylphosphatase: 124405482, 124407704.
Acetate <=> Acetyl adenylate. ATP + Acetate <=> Diphosphate + Acetyl adenylate (R00316, EC 6.2.1.1). Catalysed by acetyl-CoA synthetase: AcCoAS (124404820).
Acetyl adenylate <=> Acetyl-CoA. Acetyl adenylate + CoA <=> AMP + Acetyl-CoA (R00236, EC 6.2.1.1). Catalysed by acetyl-CoA synthetase: AcCoAS.
Acetyl-CoA => Acetoacetyl-CoA. 2 Acetyl-CoA <=> CoA + Acetoacetyl-CoA (R00238, EC 2.3.1.9). Catalysed by acetyl-CoA C-acetyltransferase: Acat2 (124411489), Acat1 (124415039).
Pyruvate => Oxaloacetate. ATP + Pyruvate + HCO3- <=> ADP + Orthophosphate + Oxaloacetate (R00344, EC 6.4.1.1). Catalysed by pyruvate carboxylase: PCB (124413442).
Acetyl-CoA => Malonyl-CoA. ATP + Acetyl-CoA + HCO3- <=> ADP + Orthophosphate + Malonyl-CoA (R00742, EC 6.4.1.2). Catalysed by acetyl-CoA carboxylase / biotin carboxylase 1: ACC (124410021).
Phosphoenolpyruvate => Pyruvate. Nucleoside triphosphate + Pyruvate <=> NDP + Phosphoenolpyruvate (R02320, EC 2.7.1.40). Catalysed by pyruvate kinase: 124405615, 124409129.
Oxaloacetate <=> Phosphoenolpyruvate. GTP + Oxaloacetate <=> GDP + Phosphoenolpyruvate + CO2 (R00431, EC 4.1.1.32). Catalysed by phosphoenolpyruvate carboxykinase (GTP): Pepck1 (124406595).
Oxaloacetate <=> Phosphoenolpyruvate. ITP + Oxaloacetate <=> IDP + Phosphoenolpyruvate + CO2 (R00726, EC 4.1.1.32). Catalysed by phosphoenolpyruvate carboxykinase (GTP): Pepck1.
(S)-Malate <=> Fumarate. (S)-Malate <=> Fumarate + H2O (R01082, EC 4.2.1.2). Catalysed by fumarate hydratase, class II: 124412877.
(S)-Lactate <=> Pyruvate. (S)-Lactate + NAD+ <=> Pyruvate + NADH + H+ (R00703, EC 1.1.1.27). Catalysed by L-lactate dehydrogenase: 124404112, 124404250, 124404251, 124404252.
Ethanol <=> Acetaldehyde. Ethanol + NADP+ <=> Acetaldehyde + NADPH + H+ (R00746, EC 1.1.1.2). Catalysed by alcohol dehydrogenase (NADP+): 124408309, 124413897.
Acetaldehyde <=> Acetate. Acetaldehyde + NAD+ + H2O <=> Acetate + NADH + H+ (R00710, EC 1.2.1.3). Catalysed by aldehyde dehydrogenase (NAD+): 124406602, 124407418.
Ethanol <=> Acetaldehyde. Ethanol + NAD+ <=> Acetaldehyde + NADH + H+ (R00754, EC 1.1.1.1). Catalysed by S-(hydroxymethyl)glutathione dehydrogenase / alcohol dehydrogenase: Fdh (124408113).
(R)-S-Lactoylglutathione => (R)-Lactate. (R)-S-Lactoylglutathione + H2O <=> Glutathione + (R)-Lactate (R01736, EC 3.1.2.6). Catalysed by hydroxyacylglutathione hydrolase: 124404271.
(R)-Lactaldehyde <=> Methylglyoxal. (R)-Lactaldehyde + NAD+ <=> Methylglyoxal + NADH + H+ (R02527, EC 1.1.1.79). Catalysed by glyoxylate/hydroxypyruvate reductase: 124416386.
(R)-S-Lactoylglutathione <=> Methylglyoxal. (R)-S-Lactoylglutathione <=> Glutathione + Methylglyoxal (R02530, EC 4.4.1.5). Catalysed by lactoylglutathione lyase: 124414568.

[Modules complete in this genome]
Pyruvate oxidation, pyruvate => acetyl-CoA (M00307)
